EMBL GEMs Thiohalospira halophila DSM 15071 HL3, a genome-scale metabolic model of Thiohalospira halophila DSM 15071 HL3: subsystems with one or two reactions
The model file names no subsystems; reactions are grouped by the subsystem or pathway that their identifiers have in BiGG, VMH, KEGG or MetaCyc, so a group may be only a fragment of its pathway.

Aminosugars metabolism
1. Phosphoacetylglucosamine mutase (ACGAMPM), EC 5.4.2.3
   N-Acetyl-D-glucosamine 6-phosphate <-> N-Acetyl-D-glucosamine 1-phosphate  (cytosol)

Carbohydrate Metabolism
1. Acetolactate decarboxylase (ACLDC), EC 4.1.1.5
   (S)-2-Acetolactate + H+ -> CO2 + R Acetoin  (cytosol)

Nucleotides
1. Adenylate kinase (d form) (ADKd)
   DAMP + DATP <-> 2 DADP  (cytosol)
   Genes: WP_093428987.1
2. Sulfate adenylyltransferase (SADT), EC 2.7.7.4
   ATP + H+ + Sulfate -> Adenosine 5'-phosphosulfate + Diphosphate  (cytosol)
   Genes: WP_093426909.1

Purine synthesis
1. Adenosine kinase (ADNK3)
   Adenosine + GTP -> AMP + GDP + H+  (cytosol)
   Genes: WP_093428257.1
2. Adenosine kinase (ADNK4)
   Adenosine + DGTP -> AMP + DGDP + H+  (cytosol)
   Genes: WP_093428257.1

Coenzymes and prosthetic groups
1. 4 amino 5 hydroxymethyl 2 methylpyrimidine synthetase (AHMMPS_1)
   5-amino-1-(5-phospho-D-ribosyl)imidazole + H2O -> 4-Amino-5-hydroxymethyl-2-methylpyrimidine + Glycolaldehyde + 0.5 O2 + Phosphate  (cytosol)
   Genes: WP_093429017.1

Purine metabolism (De novo)
1. Phosphoribosylaminoimidazole carboxylase  ATP dependent (AIRC1)
   5-amino-1-(5-phospho-D-ribosyl)imidazole + ATP + CO2 + H2O -> 5-amino-1-(5-phospho-D-ribosyl)imidazole-4-carboxylate + ADP + 2 H+ + Phosphate  (cytosol)
   Genes: WP_093428307.1 and WP_093428308.1

Stickland Reaction
1. D-alanine transaminase (ALATA_D), EC 2.6.1.21
   2-Oxoglutarate + D-Alanine <-> D-Glutamate + Pyruvate  (cytosol)
   Genes: WP_093428576.1

Glycerolipid metabolism
1. Alcohol dehydrogenase  glycerol  NADP (ALCD19y), EC 1.1.1.72
   D-Glyceraldehyde + H+ + NADPH -> Glycerol + NADP+  (cytosol)
   Genes: WP_093429129.1

Transport, ABC system
1. Choline sulfate ABC transporter (CHOLSabc)
   ATP [cytosol] + H2O [cytosol] + Choline sulfate [periplasm] -> ADP [cytosol] + H+ [cytosol] + Phosphate [cytosol] + Choline sulfate [cytosol]

Alternate Carbon and Nitrogen source, Amines and Polyamines Metabolism
1. CHOLINE-SULFATASE-RXN (CHOLSH), EC 3.1.6.6
   H2O + Choline sulfate -> Choline + H+ + Sulfate  (cytosol)

Membrane bioenergetics
1. Menaquinol oxidase  71 protons (CYTB_B2)
   2 H+ [cytosol] + 0.5 O2 [cytosol] + Menaquinol 7 [cytosol] -> H2O [cytosol] + 2 H+ [extracellular space] + Menaquinone 7 [cytosol]
2. NADH dehydrogenase  Menaquinone 7  no proton (NADH4)
   H+ + NADH + Menaquinone 7 -> NAD+ + Menaquinol 7  (cytosol)
   Genes: WP_093427091.1

Other Amino Acid Metabolism
1. D amino acid oxidase (DALAOX), EC 1.4.3.3
   D-Alanine + H2O + O2 -> Hydrogen peroxide + Ammonium + Pyruvate  (cytosol)
   Genes: WP_093427754.1
2. G glutamyltransferase (GTMLT), EC 2.3.2.2
   L-Alanine + Reduced glutathione -> Cys-Gly + 5 L Glutamyl L alanine  (cytosol)
   Genes: WP_093428371.1

Riboflavin metabolism
1. GTP cyclohydrolase II (GTPCII)
   GTP + 3 H2O -> Formate + 2 H+ + Diphosphate + 2 5 Diamino 6 hydroxy 4 5 phosphoribosylamino pyrimidine  (cytosol)
   Genes: WP_093428659.1
2. Diaminohydroxyphosphoribosylaminopyrimidine deaminase (DHPPDA)
   H+ + H2O + 2 5 Diamino 6 hydroxy 4 5 phosphoribosylamino pyrimidine -> 5-Amino-6-(5'-phosphoribosylamino)uracil + Ammonium  (cytosol)
   Genes: WP_093428661.1

Fatty acid activation
1. Fatty acid  CoA ligase  hexadecanoate (FACOAL160), EC 6.2.1.3
   ATP + CoA + Hexadecanoate (n-C16:0) -> AMP + Palmitoyl-CoA (n-C16:0CoA) + Diphosphate  (cytosol)
   Genes: WP_093428036.1
2. Fatty acid  CoA ligase  octadecanoate (FACOAL180), EC 6.2.1.3
   ATP + CoA + Octadecanoate (n-C18:0) -> AMP + Diphosphate + Stearoyl-CoA (n-C18:0CoA)  (cytosol)

Fructose and mannose metabolism
1. D Fructose 1 phosphate D glyceraldehyde 3 phosphate lyase (FBA2), EC 4.1.2.13
   D-Fructose 1-phosphate <-> Dihydroxyacetone phosphate + D-Glyceraldehyde  (cytosol)
   Genes: WP_093428255.1
2. Mannose 1 phosphate guanylyltransferase (MAN1PT), EC 2.7.7.13
   GTP + H+ + D-Mannose 1-phosphate -> GDP-D-mannose + Diphosphate  (cytosol)
   Genes: WP_093428583.1

Glycolysis
1. GADktpp, EC 1.1.99.3
   FAD [cytosol] + D-Gluconate [periplasm] <-> FADH2 [cytosol] + 2-Dehydro-D-gluconate [periplasm]

Membrane Metabolism
1. GGLUCT2
   5 L Glutamyl L alanine -> L-Alanine + 5-Oxoproline  (cytosol)

Putative Transporters
1. 4-aminobutyrate/glutamate antiport (GLUABUTt7)
   4-Aminobutanoate [cytosol] + L-Glutamate [extracellular space] <-> L-Glutamate [cytosol] + 4-Aminobutanoate [extracellular space]
2. 3-phenylpropionate transport via proton symport, reversible (PPPNt2r)
   H+ [extracellular space] + Phenylpropanoate [extracellular space] <-> H+ [cytosol] + Phenylpropanoate [cytosol]
   Genes: WP_093427464.1

Calvin cycle/Pentose phosphate pathway
1. Glyoxalase I; Ni-dependent (GLYOX_1), EC 4.4.1.5
   (R)-S-Lactoylglutathione <-> Reduced glutathione + Methylglyoxal  (cytosol)
   Genes: WP_093427572.1
2. Phosphoribulokinase (PRUK), EC 2.7.1.19
   ATP + D-Ribulose 5-phosphate -> ADP + H+ + D-Ribulose 1,5-bisphosphate  (cytosol)

Glutathione metabolism
1. Glutathione peridoxase (GTHPi), EC 1.11.1.9
   2 Reduced glutathione + Hydrogen peroxide -> Oxidized glutathione + 2 H2O  (cytosol)
   Genes: WP_093429032.1
2. 5-Oxoproline amidohydrolase (ATP-hydrolysing) (ir) (OPAH), EC 3.5.2.9
   ATP + 2 H2O + 5-Oxoproline -> ADP + L-Glutamate + H+ + Phosphate  (cytosol)
   Genes: WP_093427674.1

Channel-type facilitator
1. Potassium transport out via proton antiport (Kt3r)
   Potassium [cytosol] + H+ [extracellular space] -> H+ [cytosol] + Potassium [extracellular space]
   Genes: WP_093427534.1 or WP_093427535.1 or WP_093427537.1 or WP_093427538.1 or WP_093427539.1

Anaplerotic Pathway
1. Lactate dehydrogenase (LACD)
   Menaquinol 8 + 2 Pyruvate + Dihydrolipoyl carrier protein LarG <-> 2 D-Lactate + Menaquinone 8 + Lipoyl carrier protein LarG  (cytosol)

Glycine, serine and threonine metabolism
1. Dihydrolipoamide dehydrogenase (LPD5)
   NAD+ + Dihydrolipoyl carrier protein LarG -> H+ + NADH + Lipoyl carrier protein LarG  (cytosol)
2. SER AL (SER_AL), EC 4.3.1.19
   L-Serine -> H+ + Pyruvate + Ammonia  (cytosol)
   Genes: WP_093428290.1

Starch and sucrose metabolism
1. Alpha glucosidase (MALT), EC 3.2.1.20
   H2O + Maltose -> 2 D-Glucose  (cytosol)
   Genes: WP_093427125.1

Polyprenyl Metabolism
1. 2C-methyl-D-erythritol 2,4 cyclodiphosphate dehydratase (MECDPDH)
   2-C-methyl-D-erythritol 2,4-cyclodiphosphate + H+ -> 1-hydroxy-2-methyl-2-(E)-butenyl 4-diphosphate + H2O  (cytosol)
   Genes: WP_093427087.1

Terpenoid backbone biosynthesis
1. 2C-methyl-D-erythritol 2,4 cyclodiphosphate dehydratase (MECDPDH_syn)
   2-C-methyl-D-erythritol 2,4-cyclodiphosphate + NADPH -> 1-hydroxy-2-methyl-2-(E)-butenyl 4-diphosphate + H2O + NADP+  (cytosol)
   Genes: WP_093427087.1

Inositol phosphate metabolism
1. Myo Inositol 1 phosphate synthase (MI1PS), EC 5.5.1.4
   D-Glucose 6-phosphate -> 1D-myo-Inositol 1-phosphate  (cytosol)
   Genes: WP_093428106.1

Nicotinate and nicotinamide metabolism
1. NAPRTase (NAPRT), EC 2.4.2.11
   H+ + Nicotinate + 5-Phospho-alpha-D-ribose 1-diphosphate -> Nicotinate D-ribonucleotide + Diphosphate  (cytosol)
   Genes: WP_093428401.1

Other
1. Ammomnium proton dissociation (NH3c)
   H+ + Ammonia <-> Ammonium  (cytosol)
   Genes: none (spontaneous)

Biomass and maintenance functions
1. Nucleoside-triphosphatase (ATP) (NTP1), EC 3.6.4.9
   ATP + H2O -> ADP + H+ + Phosphate  (cytosol)
   Genes: WP_093429071.1 or WP_093429081.1
2. ATP maintenance requirement (ATPM), EC 3.6.1.15, 3.6.1.3, 3.6.1.5
   ATP + H2O -> ADP + H+ + Phosphate  (cytosol)
   Genes: none (spontaneous)

Nitrite metabolism
1. NTRARz
   Nitrate + Reduced thioredoxin -> H2O + Nitrite + Oxidized thioredoxin  (cytosol)
   Genes: WP_093427590.1

Amino Acid Metabolism
1. Ornithine transacetylase (ORNTAC), EC 2.3.1.35
   N2-Acetyl-L-ornithine + L-Glutamate <-> N-Acetyl-L-glutamate + Ornithine  (cytosol)
   Genes: WP_093427909.1

Gluconeogenesis
1. Pyruvate dehydrogenase (lipoamide) (PDHa), EC 1.2.4.1
   H+ + Pyruvate + Lipoamide -> CO2 + S-Acetyldihydrolipoamide  (cytosol)
   Genes: WP_093427684.1
2. Pyruvate dehydrogenase (dihydrolipoamide) reversible (PDHbr), EC 2.3.1.12
   CoA + S-Acetyldihydrolipoamide <-> Acetyl-CoA + Dihydrolipoamide  (cytosol)

TCA cycle
1. Pyruvate dehydrogenase (dihydrolipoamide dehydrogenase) reversible (PDHcr), EC 1.8.1.4
   NAD+ + Dihydrolipoamide -> H+ + NADH + Lipoamide  (cytosol)
   Genes: WP_093427279.1 or WP_093427964.1

Respiration
1. Polyphosphate kinase (PPK2r)
   ATP + Diphosphate -> ADP + Inorganic triphosphate  (cytosol)
   Genes: WP_093427225.1 or WP_093427241.1
2. Polyphosphate kinase (PPKr)
   ATP + Phosphate -> ADP + Diphosphate  (cytosol)
   Genes: WP_093427241.1

Vitamin B6 metabolism
1. Pyridoxine oxidase (PYDXNO), EC 1.4.3.5
   O2 + Pyridoxine -> Hydrogen peroxide + Pyridoxal  (cytosol)
   Genes: WP_093426884.1 or WP_093428457.1

Pyridoxine Metabolism
1. Pyridoxal oxidase (PYDXO), EC 1.4.3.5
   2 Hydrogen peroxide + Pyridoxamine -> 2 H2O + Ammonium + 0.5 O2 + Pyridoxal  (cytosol)
   Genes: WP_093428457.1

Carbon fixation
1. Ribulose-bisphosphate carboxylase (RBCh), EC 4.1.1.39
   O2 + D-Ribulose 1,5-bisphosphate -> 2-Phosphoglycolate + 3-Phospho-D-glycerate + 2 H+  (cytosol)
   Genes: WP_093428313.1 and WP_093428314.1

Pentose and glucuronate interconversions
1. RBK Dr (RBK_Dr), EC 2.7.1.16, 2.7.1.47
   ATP + D-Ribulose -> ADP + H+ + D-Ribulose 5-phosphate  (cytosol)

Central Metabolism
1. Ribulose-bisphosphate carboxylase (RBPC), EC 4.1.1.39
   CO2 + H2O + D-Ribulose 1,5-bisphosphate -> 2 3-Phospho-D-glycerate + 2 H+  (cytosol)
   Genes: WP_093428313.1 and WP_093428314.1

Cofactor Metabolism
1. SHCHCS
   Isochorismate + Succinic semialdehyde -> 2-Succinyl-6-hydroxy-2,4-cyclohexadiene-1-carboxylate + Pyruvate  (cytosol)

Glycogen and sucrose metabolism
1. Sucrose phosphate synthase (SPS), EC 2.4.1.14
   D-Fructose 6-phosphate + UDPglucose -> H+ + Sucrose 6-phosphate + UDP  (cytosol)
   Genes: WP_093427071.1
2. Sucrose-phosphate phosphatase (SPP), EC 3.1.3.24
   H2O + Sucrose 6-phosphate -> Phosphate + Sucrose  (cytosol)
   Genes: WP_093427239.1

Oxidoreduction of electron transfer metabolites
1. Succinyl-coA reductase (NADPH) (SSCOARy), EC 1.2.1.76
   H+ + NADPH + Succinyl-CoA <-> CoA + NADP+ + Succinic semialdehyde  (cytosol)

Cofactor and Prosthetic Group Metabolism
1. Hydrogen peroxide reductase (thioredoxin) (THIORDXi), EC 1.11.1.16
   Hydrogen peroxide + Reduced thioredoxin -> 2 H2O + Oxidized thioredoxin  (cytosol)
   Genes: (WP_093426975.1 and WP_093429187.1) or (WP_093427793.1 and WP_093429187.1) or (WP_093428496.1 and WP_093429187.1)

Tryptophan metabolism
1. Tryptophan transaminase (TRPTA), EC 2.6.1.27
   2-Oxoglutarate + L-Tryptophan <-> L-Glutamate + Indolepyruvate  (cytosol)
   Genes: WP_093428336.1

Aromatic Compounds Degradation, Toluene Pathway
1. Toluene monooxygenase  pWW0 (XMO), EC 1.14.13, 1.14.13.
   H+ + NADH + O2 + Toluene -> H2O + NAD+ + Benzyl alcohol  (cytosol)